A KEGG organism pathway
Organism: Deefgea piscis (Prokaryotes > Bacteria > Betaproteobacteria > Deefgea)
Projected from a reference pathway through KEGG orthologs, so not all of it need apply to this organism.

[Reactions]
* 7-Methyl-3-oxo-6-octenoyl-CoA => 5-Methylhex-4-enoyl-CoA. 7-Methyl-3-oxo-6-octenoyl-CoA + CoA <=> 5-Methylhex-4-enoyl-CoA + Acetyl-CoA (R08091, EC 2.3.1.16). Catalysed by acetyl-CoA acyltransferase: HQN60_14130.
* 5-Methyl-3-oxo-4-hexenoyl-CoA => 3-Methylcrotonyl-CoA. 5-Methyl-3-oxo-4-hexenoyl-CoA + CoA <=> 3-Methylcrotonyl-CoA + Acetyl-CoA (R08095, EC 2.3.1.16). Catalysed by acetyl-CoA acyltransferase: HQN60_14130.

Name of this pathway: Pinene, camphor and geraniol degradation - Deefgea piscis
KEGG pathway dee00907
Class: Metabolism > Metabolism of terpenoids and polyketides
